2748301.3 (emmamglass/ProbioticsAndWomensHealth): Inositol phosphate metabolism
Organism: Streptococcus vaginalis
3 reactions and 2 genes.
The model file names no subsystems; reactions are grouped by the subsystem or pathway that their identifiers have in BiGG, VMH, KEGG or MetaCyc, so a group may be only a fragment of its pathway.
Gene identifiers with a prefix, such as liv:LIV_1702, appear to be sequence matches in KEGG and can belong to other species.

1. scyllo-inositol:NADP+ oxidoreductase, EC 1.1.1.-, 1.1.1.371
   scyllo-Inositol + NADP <-> 2-Inosose + NADPH + H+  (cytosol)
   Genes: liv:LIV_1702

2. 1D-myo-Inositol 1-phosphate phosphohydrolase, EC 3.1.3.25
   Inositol 1-phosphate + H2O -> Phosphate + L-Inositol  (cytosol)
   Genes: sang:SAIN_1123

3. 1D-myo-Inositol 4-phosphate phosphohydrolase, EC 3.1.3.25
   Inositol 4-phosphate + H2O -> Phosphate + L-Inositol  (cytosol)
   Genes: sang:SAIN_1123